A KEGG organism pathway
Organism: Trichoderma reesei RUT C-30 (Eukaryotes > Fungi > Ascomycetes > Sordariomycetes)
Genes are placed on KEGG's reference pathway by orthology. The organism may not use every step.

Reaction sequence 1 (genes listed for only part of it)
Step 1: 5-Phospho-alpha-D-ribose 1-diphosphate + L-Glutamine => 5-Phosphoribosylamine. 5-Phosphoribosylamine + Diphosphate + L-Glutamate <=> L-Glutamine + 5-Phospho-alpha-D-ribose 1-diphosphate + H2O (R01072, EC 2.4.2.14). Catalysed by amidophosphoribosyltransferase: M419DRAFT_136414.
Step 2: 5-Phosphoribosylamine => 5'-Phosphoribosylglycinamide. ATP + 5-Phosphoribosylamine + Glycine <=> ADP + Orthophosphate + 5'-Phosphoribosylglycinamide (R04144, EC 6.3.4.13). Catalysed by phosphoribosylamine--glycine ligase / phosphoribosylformylglycinamidine cyclo-ligase: M419DRAFT_26214.
Step 3: 5'-Phosphoribosylglycinamide => 5'-Phosphoribosyl-N-formylglycinamide. 10-Formyltetrahydrofolate + 5'-Phosphoribosylglycinamide <=> Tetrahydrofolate + 5'-Phosphoribosyl-N-formylglycinamide (R04325, EC 2.1.2.2). Catalysed by phosphoribosylglycinamide formyltransferase: M419DRAFT_96756.
Step 4: 5'-Phosphoribosyl-N-formylglycinamide => 2-(Formamido)-N1-(5'-phosphoribosyl)acetamidine. ATP + 5'-Phosphoribosyl-N-formylglycinamide + L-Glutamine + H2O <=> ADP + Orthophosphate + 2-(Formamido)-N1-(5'-phosphoribosyl)acetamidine + L-Glutamate (R04463, EC 6.3.5.3). Catalysed by phosphoribosylformylglycinamidine synthase: M419DRAFT_85265.
Step 5: 2-(Formamido)-N1-(5'-phosphoribosyl)acetamidine => Aminoimidazole ribotide. ATP + 2-(Formamido)-N1-(5'-phosphoribosyl)acetamidine <=> ADP + Orthophosphate + Aminoimidazole ribotide (R04208, EC 6.3.3.1). Catalysed by phosphoribosylamine--glycine ligase / phosphoribosylformylglycinamidine cyclo-ligase: M419DRAFT_26214.
Step 6: Aminoimidazole ribotide => 5-Carboxyamino-1-(5-phospho-D-ribosyl)imidazole. Reaction R07404. No gene is listed for this step.
Step 7: 5-Carboxyamino-1-(5-phospho-D-ribosyl)imidazole <=> 1-(5-Phospho-D-ribosyl)-5-amino-4-imidazolecarboxylate. Reaction R07405. No gene is listed for this step.
* Alternative to steps 6-7: Aminoimidazole ribotide <=> 1-(5-Phospho-D-ribosyl)-5-amino-4-imidazolecarboxylate. 1-(5-Phospho-D-ribosyl)-5-amino-4-imidazolecarboxylate <=> Aminoimidazole ribotide + CO2 (R04209, EC 4.1.1.21). Catalysed by phosphoribosylaminoimidazole carboxylase: M419DRAFT_34104.
Step 8: 1-(5-Phospho-D-ribosyl)-5-amino-4-imidazolecarboxylate <=> 1-(5'-Phosphoribosyl)-5-amino-4-(N-succinocarboxamide)-imidazole. ATP + 1-(5-Phospho-D-ribosyl)-5-amino-4-imidazolecarboxylate + L-Aspartate <=> ADP + Orthophosphate + 1-(5'-Phosphoribosyl)-5-amino-4-(N-succinocarboxamide)-imidazole (R04591, EC 6.3.2.6). Catalysed by phosphoribosylaminoimidazole-succinocarboxamide synthase: M419DRAFT_93815.
Step 9: 1-(5'-Phosphoribosyl)-5-amino-4-(N-succinocarboxamide)-imidazole <=> 1-(5'-Phosphoribosyl)-5-amino-4-imidazolecarboxamide. 1-(5'-Phosphoribosyl)-5-amino-4-(N-succinocarboxamide)-imidazole <=> Fumarate + 1-(5'-Phosphoribosyl)-5-amino-4-imidazolecarboxamide (R04559, EC 4.3.2.2). Catalysed by adenylosuccinate lyase: M419DRAFT_101912.
Step 10: 1-(5'-Phosphoribosyl)-5-amino-4-imidazolecarboxamide => 1-(5'-Phosphoribosyl)-5-formamido-4-imidazolecarboxamide. 10-Formyltetrahydrofolate + 1-(5'-Phosphoribosyl)-5-amino-4-imidazolecarboxamide <=> Tetrahydrofolate + 1-(5'-Phosphoribosyl)-5-formamido-4-imidazolecarboxamide (R04560, EC 2.1.2.3). Catalysed by phosphoribosylaminoimidazolecarboxamide formyltransferase / IMP cyclohydrolase: M419DRAFT_72588.
Step 11: 1-(5'-Phosphoribosyl)-5-formamido-4-imidazolecarboxamide <=> IMP. IMP + H2O <=> 1-(5'-Phosphoribosyl)-5-formamido-4-imidazolecarboxamide (R01127, EC 3.5.4.10). Catalysed by phosphoribosylaminoimidazolecarboxamide formyltransferase / IMP cyclohydrolase: M419DRAFT_72588.

Reaction sequence 2
Step 1: IMP => N6-(1,2-Dicarboxyethyl)-AMP. GTP + IMP + L-Aspartate <=> GDP + Orthophosphate + N6-(1,2-Dicarboxyethyl)-AMP (R01135, EC 6.3.4.4). Catalysed by adenylosuccinate synthase: M419DRAFT_136423.
Step 2: N6-(1,2-Dicarboxyethyl)-AMP => AMP. N6-(1,2-Dicarboxyethyl)-AMP <=> Fumarate + AMP (R01083, EC 4.3.2.2). Catalysed by adenylosuccinate lyase: M419DRAFT_101912.
Step 3: AMP <=> ADP. ATP + AMP <=> 2 ADP (R00127, EC 2.7.4.3). Catalysed by adenylate kinase: M419DRAFT_99126; adenylate kinase: M419DRAFT_102036. Alternatively: Nucleoside triphosphate + AMP <=> NDP + ADP (R00333, EC 2.7.4.10). Catalysed by nucleoside-triphosphate--adenylate kinase: M419DRAFT_102993.
Step 4: ADP <=> ATP. ATP + NDP <=> ADP + Nucleoside triphosphate (R00331, EC 2.7.4.6). Catalysed by nucleoside-diphosphate kinase: M419DRAFT_122917.

Reaction sequence 3
Step 1: IMP => Xanthosine 5'-phosphate. IMP + NAD+ + H2O <=> Xanthosine 5'-phosphate + NADH + H+ (R01130, EC 1.1.1.205). Catalysed by IMP dehydrogenase: M419DRAFT_100783.
Step 2: Xanthosine 5'-phosphate => GMP. ATP + Xanthosine 5'-phosphate + Ammonia <=> AMP + Diphosphate + GMP (R01230, EC 6.3.5.2). Catalysed by GMP synthase (glutamine-hydrolysing): M419DRAFT_5405. Alternatively: ATP + Xanthosine 5'-phosphate + L-Glutamine + H2O <=> AMP + Diphosphate + GMP + L-Glutamate (R01231, EC 6.3.5.2). Catalysed by GMP synthase (glutamine-hydrolysing): M419DRAFT_5405.
Step 3: GMP <=> GDP. ATP + GMP <=> ADP + GDP (R00332, EC 2.7.4.8). Catalysed by guanylate kinase: M419DRAFT_135204, M419DRAFT_9075.
Step 4: GDP <=> GTP. ATP + GDP <=> ADP + GTP (R00330, EC 2.7.4.6). Catalysed by nucleoside-diphosphate kinase: M419DRAFT_122917.

Reaction sequence 4
Step 1: ADP => dADP. dADP + Thioredoxin disulfide + H2O <=> Thioredoxin + ADP (R02017, EC 1.17.4.1). Catalysed by ribonucleoside-diphosphate reductase subunit M1: M419DRAFT_139792; ribonucleoside-diphosphate reductase subunit M2: M419DRAFT_103307.
Step 2: dADP <=> dATP. ATP + dADP <=> ADP + dATP (R01137, EC 2.7.4.6). Catalysed by nucleoside-diphosphate kinase: M419DRAFT_122917.
Step 3: New starting compound: GDP => dGDP. dGDP + Thioredoxin disulfide + H2O <=> GDP + Thioredoxin (R02019, EC 1.17.4.1). Catalysed by ribonucleoside-diphosphate reductase subunit M1: M419DRAFT_139792; ribonucleoside-diphosphate reductase subunit M2: M419DRAFT_103307.
Step 4: dGDP <=> dGTP. ATP + dGDP <=> ADP + dGTP (R01857, EC 2.7.4.6). Catalysed by nucleoside-diphosphate kinase: M419DRAFT_122917.
Step 5: New starting compound: CDP => dCDP. dCDP + Thioredoxin disulfide + H2O <=> Thioredoxin + CDP (R02024, EC 1.17.4.1). Catalysed by ribonucleoside-diphosphate reductase subunit M1: M419DRAFT_139792; ribonucleoside-diphosphate reductase subunit M2: M419DRAFT_103307.
Step 6: dCDP => dCTP. ATP + dCDP <=> ADP + dCTP (R02326, EC 2.7.4.6). Catalysed by nucleoside-diphosphate kinase: M419DRAFT_122917.
Step 7: New starting compound: UDP => dUDP. dUDP + Thioredoxin disulfide + H2O <=> Thioredoxin + UDP (R02018, EC 1.17.4.1). Catalysed by ribonucleoside-diphosphate reductase subunit M1: M419DRAFT_139792; ribonucleoside-diphosphate reductase subunit M2: M419DRAFT_103307.
Step 8: dUDP => dUTP. ATP + dUDP <=> ADP + dUTP (R02331, EC 2.7.4.6). Catalysed by nucleoside-diphosphate kinase: M419DRAFT_122917.

Reaction sequence 5 (genes listed for only part of it)
Step 1: AMP => IMP. AMP + H2O <=> IMP + Ammonia (R00181, EC 3.5.4.6). Catalysed by AMP deaminase: M419DRAFT_136321, M419DRAFT_87529.
Step 2: IMP => Inosine. IMP + H2O <=> Inosine + Orthophosphate (R01126, EC 3.1.3.99, 3.1.3.-). Catalysed by IMP and pyridine-specific 5'-nucleotidase: M419DRAFT_140832.
Step 3: From the substrate of step 1: AMP => Adenosine. Reaction R00183. No gene is listed for this step.
Step 4: Adenosine => Inosine. Adenosine + H2O <=> Inosine + Ammonia (R01560, EC 3.5.4.4). Catalysed by adenosine deaminase: M419DRAFT_39217; adenosine deaminase CECR1: M419DRAFT_133897, M419DRAFT_36074, M419DRAFT_86820.
Step 5: Inosine <=> Hypoxanthine. Reaction R01863. No gene is listed for this step.
Step 6: Hypoxanthine => Xanthine. Hypoxanthine + NAD+ + H2O <=> Xanthine + NADH + H+ (R01768, EC 1.17.1.4). Catalysed by xanthine dehydrogenase/oxidase: M419DRAFT_78829. Alternatively: Hypoxanthine + Oxygen + H2O <=> Xanthine + Hydrogen peroxide (R01769, EC 1.17.3.2). Catalysed by xanthine dehydrogenase/oxidase: M419DRAFT_78829.
Step 7: Xanthine => Urate. Xanthine + NAD+ + H2O <=> Urate + NADH + H+ (R02103, EC 1.17.1.4). Catalysed by xanthine dehydrogenase/oxidase: M419DRAFT_78829. Alternatively: Xanthine + H2O + Oxygen <=> Urate + Hydrogen peroxide (R02107, EC 1.17.3.2). Catalysed by xanthine dehydrogenase/oxidase: M419DRAFT_78829.

Reaction sequence 6 (genes listed for only part of it)
Step 1: Xanthine => Urate. Reaction R02103 (M419DRAFT_78829), as in step 7 of reaction sequence 5. Alternatively: Reaction R02107 (M419DRAFT_78829), as in step 7 of reaction sequence 5.
Step 2: Urate => 5-Hydroxyisourate. Urate + Oxygen + H2O <=> 5-Hydroxyisourate + Hydrogen peroxide (R02106, EC 1.7.3.3). Catalysed by urate oxidase: M419DRAFT_24207.
Step 3: 5-Hydroxyisourate => 5-Hydroxy-2-oxo-4-ureido-2,5-dihydro-1H-imidazole-5-carboxylate. 5-Hydroxyisourate + H2O <=> 5-Hydroxy-2-oxo-4-ureido-2,5-dihydro-1H-imidazole-5-carboxylate (R06601, EC 3.5.2.17). Catalysed by 5-hydroxyisourate hydrolase: M419DRAFT_35642.
Step 4: 5-Hydroxy-2-oxo-4-ureido-2,5-dihydro-1H-imidazole-5-carboxylate => (S)-Allantoin. Reaction R06604. No gene is listed for this step.
Step 5: (S)-Allantoin <=> Allantoate. (S)-Allantoin + H2O <=> Allantoate (R02425, EC 3.5.2.5). Catalysed by allantoinase: M419DRAFT_115039.
Step 6: Allantoate <=> Urea. Reaction R02422. No gene is listed for this step.

Further reactions
* Guanine => Xanthine. Guanine + H2O <=> Xanthine + Ammonia (R01676, EC 3.5.4.3). Catalysed by guanine deaminase: M419DRAFT_113860, M419DRAFT_24838.
* D-Ribose 5-phosphate => 5-Phospho-alpha-D-ribose 1-diphosphate. ATP + D-Ribose 5-phosphate <=> AMP + 5-Phospho-alpha-D-ribose 1-diphosphate (R01049, EC 2.7.6.1). Catalysed by ribose-phosphate pyrophosphokinase: M419DRAFT_126707, M419DRAFT_25600, M419DRAFT_87630.
* 1-(5'-Phosphoribosyl)-5-amino-4-imidazolecarboxamide <=> 5-Amino-4-imidazolecarboxyamide. 1-(5'-Phosphoribosyl)-5-amino-4-imidazolecarboxamide + Diphosphate <=> 5-Amino-4-imidazolecarboxyamide + 5-Phospho-alpha-D-ribose 1-diphosphate (R04378, EC 2.4.2.7). Catalysed by adenine phosphoribosyltransferase: M419DRAFT_100385.
* Adenine => Hypoxanthine. Adenine + H2O <=> Hypoxanthine + Ammonia (R01244, EC 3.5.4.2). Catalysed by adenine deaminase: M419DRAFT_13295.
* dAMP <=> dADP. ATP + dAMP <=> ADP + dADP (R01547, EC 2.7.4.3). Catalysed by adenylate kinase: M419DRAFT_99126; adenylate kinase: M419DRAFT_102036.
* dAMP <=> Deoxyadenosine. dAMP + H2O <=> Deoxyadenosine + Orthophosphate (R02088, EC 3.1.3.89). Catalysed by 5'-deoxynucleotidase: M419DRAFT_138795.
* Deoxyadenosine => Deoxyinosine. Deoxyadenosine + H2O <=> Deoxyinosine + Ammonia (R02556, EC 3.5.4.4). Catalysed by adenosine deaminase: M419DRAFT_39217; adenosine deaminase CECR1: M419DRAFT_133897, M419DRAFT_36074, M419DRAFT_86820.
* Adenine => 8-Hydroxyadenine. Adenine + NAD+ + H2O <=> 8-Hydroxyadenine + NADH + H+ (R12987, EC 1.17.1.4). Catalysed by xanthine dehydrogenase/oxidase: M419DRAFT_78829.
* 8-Hydroxyadenine => 2,8-Dihydroxyadenine. 8-Hydroxyadenine + NAD+ + H2O <=> 2,8-Dihydroxyadenine + NADH + H+ (R12988, EC 1.17.1.4). Catalysed by xanthine dehydrogenase/oxidase: M419DRAFT_78829.
* 8-Hydroxyadenine => 2,8-Dihydroxyadenine. 8-Hydroxyadenine + H2O + Oxygen <=> 2,8-Dihydroxyadenine + Hydrogen peroxide (R12990, EC 1.17.3.2). Catalysed by xanthine dehydrogenase/oxidase: M419DRAFT_78829.
* Adenine => 8-Hydroxyadenine. Adenine + H2O + Oxygen <=> 8-Hydroxyadenine + Hydrogen peroxide (R12989, EC 1.17.3.2). Catalysed by xanthine dehydrogenase/oxidase: M419DRAFT_78829.
* AMP <=> Adenine. AMP + Diphosphate <=> Adenine + 5-Phospho-alpha-D-ribose 1-diphosphate (R00190, EC 2.4.2.7). Catalysed by adenine phosphoribosyltransferase: M419DRAFT_100385.
* Adenosine <=> AMP. ATP + Adenosine <=> ADP + AMP (R00185, EC 2.7.1.20). Catalysed by adenosine kinase: M419DRAFT_94118.
* Urea => HCO3- + Ammonia. Urea + 2 H2O <=> HCO3- + 2 Ammonia (R13420, EC 3.5.1.5). Catalysed by urease: M419DRAFT_9467.
* ADP => AMP. ADP + H2O <=> AMP + Orthophosphate (R00122, EC 3.6.1.5). Catalysed by Golgi apyrase: M419DRAFT_126703.
* ADP => P1,P4-Bis(5'-adenosyl)tetraphosphate. ADP + ATP <=> Orthophosphate + P1,P4-Bis(5'-adenosyl)tetraphosphate (R00126, EC 2.7.7.53). Catalysed by sulfate adenylyltransferase (ADP) / ATP adenylyltransferase: M419DRAFT_130383.
* ATP => ADP. ATP + H2O <=> ADP + Orthophosphate (R00086, EC 3.6.1.5). Catalysed by Golgi apyrase: M419DRAFT_126703.
* ATP => 3',5'-Cyclic AMP. ATP <=> 3',5'-Cyclic AMP + Diphosphate (R00089, EC 4.6.1.1). Catalysed by adenylate cyclase: M419DRAFT_100177.
* GDP => GMP. GDP + H2O <=> GMP + Orthophosphate (R00328, EC 3.6.1.5). Catalysed by Golgi apyrase: M419DRAFT_126703.
* dGTP => dGMP. dGTP + H2O <=> dGMP + Diphosphate (R01855, EC 3.6.1.-). Catalysed by XTP/dITP diphosphohydrolase: M419DRAFT_26600.
* dGMP <=> Deoxyguanosine. dGMP + H2O <=> Deoxyguanosine + Orthophosphate (R01968, EC 3.1.3.89). Catalysed by 5'-deoxynucleotidase: M419DRAFT_138795.
* dGMP <=> dGDP. ATP + dGMP <=> ADP + dGDP (R02090, EC 2.7.4.8). Catalysed by guanylate kinase: M419DRAFT_135204, M419DRAFT_9075.
* N6-Succino-2-amino-2'-deoxyadenylate => dZMP. N6-Succino-2-amino-2'-deoxyadenylate <=> dZMP + Fumarate (R12851, EC 4.3.2.2). Catalysed by adenylosuccinate lyase: M419DRAFT_101912.
* dZMP => dZDP. dZMP + ATP <=> dZDP + ADP (R12852, EC 2.7.4.8). Catalysed by guanylate kinase: M419DRAFT_135204, M419DRAFT_9075.
* dZDP => dZTP. dZDP + ATP <=> dZTP + ADP (R12853, EC 2.7.4.6). Catalysed by nucleoside-diphosphate kinase: M419DRAFT_122917.
* GTP => GDP. GTP + H2O <=> GDP + Orthophosphate (R00335, EC 3.6.1.5). Catalysed by Golgi apyrase: M419DRAFT_126703.
* Guanosine 3'-diphosphate 5'-triphosphate <=> Guanosine 3',5'-bis(diphosphate). Guanosine 3'-diphosphate 5'-triphosphate + H2O <=> Guanosine 3',5'-bis(diphosphate) + Orthophosphate (R03409, EC 3.6.1.11). Catalysed by exopolyphosphatase: M419DRAFT_83332.
* GTP => 3',5'-Cyclic GMP. GTP <=> 3',5'-Cyclic GMP + Diphosphate (R00434, EC 4.6.1.1). Catalysed by adenylate cyclase: M419DRAFT_100177.
* P1,P3-Bis(5'-adenosyl) triphosphate => ADP. P1,P3-Bis(5'-adenosyl) triphosphate + H2O <=> ADP + AMP (R00187, EC 3.6.1.29). Catalysed by bis(5'-adenosyl)-triphosphatase: M419DRAFT_71167.
* ITP => IDP. ITP + H2O <=> IDP + Orthophosphate (R00719, EC 3.6.1.5). Catalysed by Golgi apyrase: M419DRAFT_126703.
* IDP <=> ITP. ATP + IDP <=> ADP + ITP (R00722, EC 2.7.4.6). Catalysed by nucleoside-diphosphate kinase: M419DRAFT_122917.
* ITP => IMP. ITP + H2O <=> IMP + Diphosphate (R00720, EC 3.6.1.66). Catalysed by XTP/dITP diphosphohydrolase: M419DRAFT_26600.
* IDP => IMP. IDP + H2O <=> IMP + Orthophosphate (R00961, EC 3.6.1.5). Catalysed by Golgi apyrase: M419DRAFT_126703.
* ADP-ribose => alpha-D-Ribose 1-phosphate. ADP-ribose + H2O <=> alpha-D-Ribose 1-phosphate + AMP (R01885, EC 3.6.1.21). Catalysed by ADP-sugar diphosphatase: M419DRAFT_86440.
* alpha-D-Ribose 1-phosphate <=> D-Ribose 5-phosphate (R01057, EC 5.4.2.2). Catalysed by phosphoglucomutase: M419DRAFT_107609.
* XTP => Xanthosine 5'-phosphate. XTP + H2O <=> Xanthosine 5'-phosphate + Diphosphate (R02720, EC 3.6.1.66). Catalysed by XTP/dITP diphosphohydrolase: M419DRAFT_26600.
* dIDP <=> dITP. ATP + dIDP <=> ADP + dITP (R03530, EC 2.7.4.6). Catalysed by nucleoside-diphosphate kinase: M419DRAFT_122917.
* dITP => 2'-Deoxyinosine 5'-phosphate. dITP + H2O <=> 2'-Deoxyinosine 5'-phosphate + Diphosphate (R03531, EC 3.6.1.66). Catalysed by XTP/dITP diphosphohydrolase: M419DRAFT_26600.
* Sulfate => Adenylyl sulfate. ATP + Sulfate <=> Diphosphate + Adenylyl sulfate (R00529, EC 2.7.7.4). Catalysed by sulfate adenylyltransferase: M419DRAFT_24431.
* Adenylyl sulfate => 3'-Phosphoadenylyl sulfate. ATP + Adenylyl sulfate <=> ADP + 3'-Phosphoadenylyl sulfate (R00509, EC 2.7.1.25). Catalysed by adenylylsulfate kinase: M419DRAFT_99214.
* Adenylyl sulfate => P1,P4-Bis(5'-adenosyl)tetraphosphate. Adenylyl sulfate + ATP <=> Sulfate + P1,P4-Bis(5'-adenosyl)tetraphosphate (R01618, EC 2.7.7.53). Catalysed by sulfate adenylyltransferase (ADP) / ATP adenylyltransferase: M419DRAFT_130383.

Compounds on the reference map, across all species
ATP; ADP; CO2; Ammonia; AMP; GDP; Glycine; DNA; GTP; RNA; Glyoxylate; 3'-Phosphoadenylyl sulfate; Adenosine 3',5'-bisphosphate; Sulfate; L-Glutamine; ITP; Urea; IDP; D-Ribose 5-phosphate; 5-Phospho-alpha-D-ribose 1-diphosphate; IMP; dATP; GMP; Adenine; Carbamoyl phosphate; dADP; Oxalate; Adenosine; Adenylyl sulfate; Guanine; Hypoxanthine; dGTP; HCO3-; Inosine; ADP-ribose; Deoxyguanosine; dAMP; dGDP; dGMP; Urate; Xanthine; Guanosine; Allantoate; Deoxyadenosine; 3',5'-Cyclic AMP; (S)-Ureidoglycolate; alpha-D-Ribose 1-phosphate; Xanthosine 5'-phosphate; XTP; Oxalureate; 3',5'-Cyclic GMP; Guanosine 3',5'-bis(diphosphate); P1,P4-Bis(5'-adenosyl)tetraphosphate; P1,P4-Bis(5'-guanosyl) tetraphosphate; dIDP; dITP; 3'-AMP; Oxamate; Xanthosine; (S)-Ureidoglycine; (R)(-)-Allantoin; (S)-Allantoin; 2',3'-Cyclic AMP; N-Formiminoglycine; 5-Phosphoribosylamine; Aminoimidazole ribotide; Adenosine tetraphosphate; Inosine 5'-tetraphosphate; N6-(1,2-Dicarboxyethyl)-AMP; 5'-Phosphoribosylglycinamide; 5-Amino-4-imidazolecarboxyamide; 5'-Phosphoribosyl-N-formylglycinamide; P1,P4-Bis(5'-xanthosyl) tetraphosphate; Guanosine 3'-diphosphate 5'-triphosphate; 2-(Formamido)-N1-(5'-phosphoribosyl)acetamidine; 1-(5'-Phosphoribosyl)-5-amino-4-imidazolecarboxamide; 1-(5'-Phosphoribosyl)-5-formamido-4-imidazolecarboxamide; 1-(5-Phospho-D-ribosyl)-5-amino-4-imidazolecarboxylate; 1-(5'-Phosphoribosyl)-5-amino-4-(N-succinocarboxamide)-imidazole; 5-Aminoimidazole; Deoxyinosine; Urate-3-ribonucleoside; 5-Ureido-4-imidazole carboxylate; 5-Amino-4-imidazole carboxylate; Acetyl adenylate; Guanosine 3'-phosphate; 2',3'-Cyclic GMP; Imidazolone; 2'-Deoxyinosine 5'-phosphate; P1,P3-Bis(5'-adenosyl) triphosphate; 5'-Benzoylphosphoadenosine; 5'-Butyrylphosphoinosine; 5-Hydroxyisourate; 5-Hydroxy-2-oxo-4-ureido-2,5-dihydro-1H-imidazole-5-carboxylate; 5-Carboxyamino-1-(5-phospho-D-ribosyl)imidazole; N6-Succino-2-amino-2'-deoxyadenylate; dZMP; dZDP; dZTP; 8-Hydroxyadenine; 2,8-Dihydroxyadenine

Name of this pathway: Purine metabolism - Trichoderma reesei RUT C-30
KEGG pathway trr00230
Class: Metabolism > Nucleotide metabolism

Modules complete in this genome
* De novo purine biosynthesis, PRPP + glutamine => IMP (M00048)
* Adenine ribonucleotide biosynthesis, IMP => ADP,ATP (M00049)
* Guanine ribonucleotide biosynthesis, IMP => GDP,GTP (M00050)
* Deoxyribonucleotide biosynthesis, ADP/GDP/CDP/UDP => dATP/dGTP/dCTP/dUTP (M00053)
* PRPP biosynthesis, ribose-5P => PRPP (M00005)

Related pathways
* Pentose phosphate pathway; Arginine biosynthesis; Alanine, aspartate and glutamate metabolism; Glycine, serine and threonine metabolism; Histidine metabolism; Glyoxylate and dicarboxylate metabolism; Thiamine metabolism; Riboflavin metabolism; Folate biosynthesis
